# Glycerolipid metabolism - Coprinopsis cinerea (gray shag)
KEGG pathway cci00561
Organism: Coprinopsis cinerea (gray shag) (Eukaryotes > Fungi > Basidiomycetes > Agaricomycetes)
The steps and any description are KEGG's general ones. This genome's genes are matched to them by orthology.
Class: Metabolism > Lipid metabolism

Acylglycerol degradation (module M00098, complete in this genome):
Step 1: Triacylglycerol => 1,2-Diacyl-sn-glycerol. Triacylglycerol + H2O <=> 1,2-Diacyl-sn-glycerol + Fatty acid (R02250, EC 3.1.1.3). Catalysed by triacylglycerol lipase: CC1G_01764, CC1G_14976; lipase ATG15: CC1G_01017, CC1G_07089, CC1G_10393.
Step 2: 1,2-Diacyl-sn-glycerol => 1-Acylglycerol. 1,2-Diacyl-sn-glycerol + H2O <=> 1-Acylglycerol + Fatty acid (R02687, EC 3.1.1.3). Catalysed by triacylglycerol lipase: CC1G_01764, CC1G_14976; lipase ATG15: CC1G_01017, CC1G_07089, CC1G_10393.
Step 3: 1-Acylglycerol => Glycerol. 1-Acylglycerol + H2O <=> Glycerol + Fatty acid (R01351, EC 3.1.1.23). Catalysed by acylglycerol lipase: CC1G_06874.

Triacylglycerol biosynthesis (module M00089, partly present):
Step 1: sn-Glycerol 3-phosphate => 1-Acyl-sn-glycerol 3-phosphate. sn-Glycerol 3-phosphate + Acyl-CoA <=> 1-Acyl-sn-glycerol 3-phosphate + CoA (R00851, EC 2.3.1.15). Catalysed by glycerol-3-phosphate O-acyltransferase / dihydroxyacetone phosphate acyltransferase: CC1G_01994, CC1G_07278, CC1G_04274.
Step 2: 1-Acyl-sn-glycerol 3-phosphate => Phosphatidate. Phosphatidate + CoA <=> 1-Acyl-sn-glycerol 3-phosphate + Acyl-CoA (R02241, EC 2.3.1.51). Catalysed by lysophosphatidate acyltransferase: CC1G_01408; lysophospholipid acyltransferase: CC1G_08205.
Step 3: Phosphatidate => 1,2-Diacyl-sn-glycerol. Phosphatidate + H2O <=> 1,2-Diacyl-sn-glycerol + Orthophosphate (R02239, EC 3.1.3.4). Catalysed by phosphatidate phosphatase LPIN: CC1G_01386; diacylglycerol diphosphate phosphatase / phosphatidate phosphatase: CC1G_03887, CC1G_00873, CC1G_11525.
Step 4: 1,2-Diacyl-sn-glycerol => Triacylglycerol. Reaction R02251. No gene is listed for this step.

Further reactions:
  sn-Glycerol 3-phosphate => Glycerol. sn-Glycerol 3-phosphate + H2O <=> Glycerol + Orthophosphate (R00841, EC 3.1.3.21). Catalysed by glycerol-1-phosphatase: CC1G_00147.
  Glycerol => sn-Glycerol 3-phosphate. ATP + Glycerol <=> ADP + sn-Glycerol 3-phosphate (R00847, EC 2.7.1.30). Catalysed by glycerol kinase: CC1G_09006.
  1-Acylglycerol => 1,2-Diacyl-sn-glycerol. Acyl-CoA + 1-Acylglycerol <=> CoA + 1,2-Diacyl-sn-glycerol (R03755, EC 2.3.1.22). Catalysed by 2-acylglycerol O-acyltransferase 2: CC1G_09880.
  1,2-Diacyl-sn-glycerol => Triacylglycerol. Phospholipid + 1,2-Diacyl-sn-glycerol <=> Lysophospholipid + Triacylglycerol (R05333, EC 2.3.1.158). Catalysed by phospholipid:diacylglycerol acyltransferase: CC1G_02002.
  1-Acylglycerol => 1,2-Diacyl-sn-glycerol. 2,3-Dehydroacyl-CoA + 1-Acylglycerol <=> CoA + 1,2-Diacyl-sn-glycerol (R03756, EC 2.3.1.22). Catalysed by 2-acylglycerol O-acyltransferase 2: CC1G_09880.
  Glycerone => Glycerone phosphate. ATP + Glycerone <=> ADP + Glycerone phosphate (R01011, EC 2.7.1.29). Catalysed by triose/dihydroxyacetone kinase / FAD-AMP lyase (cyclizing): CC1G_00858.
  D-Glyceraldehyde <=> D-Glycerate. D-Glyceraldehyde + NAD+ + H2O <=> D-Glycerate + NADH + H+ (R01752, EC 1.2.1.3). Catalysed by aldehyde dehydrogenase (NAD+): CC1G_05987, CC1G_05826, CC1G_14615, CC1G_05802, CC1G_04119, CC1G_07703; aldehyde dehydrogenase family 7 member A1: CC1G_06909.
  D-Glycerate => 3-Phospho-D-glycerate. ATP + D-Glycerate <=> ADP + 3-Phospho-D-glycerate (R01514, EC 2.7.1.31). Catalysed by D-glycerate 3-kinase: CC1G_11816.
  Glycerol <=> Glycerone. Glycerol + NADP+ <=> Glycerone + NADPH + H+ (R01039, EC 1.1.1.156). Catalysed by glycerol 2-dehydrogenase (NADP+): CC1G_10712.
  Glycerol <=> D-Glyceraldehyde. Glycerol + NADP+ <=> D-Glyceraldehyde + NADPH + H+ (R01041, EC 1.1.1.2). Catalysed by alcohol dehydrogenase (NADP+): CC1G_02196.

Modules complete in this genome:
  Acylglycerol degradation (M00098)
